Organism: Cajanus cajan
Source: PlantRegMap
Method: promoter motif matches that lie in conserved elements or pass the FunTFBS conservation filter

Targets with a functional binding site (FunTFBS) (236):
C.cajan_18185, C.cajan_02433, C.cajan_03303, C.cajan_30386, C.cajan_06803, C.cajan_34402, C.cajan_00950, C.cajan_04237, C.cajan_39492, C.cajan_35412, C.cajan_36039, C.cajan_11414, C.cajan_42135, C.cajan_26439, C.cajan_07618, C.cajan_31915, C.cajan_28933, C.cajan_35523, C.cajan_41045, C.cajan_19687, C.cajan_05566, C.cajan_35706, C.cajan_14233, C.cajan_26569, C.cajan_06885,
C.cajan_07668, C.cajan_06816, C.cajan_00305, C.cajan_40809, C.cajan_35351, C.cajan_08327, C.cajan_19574, C.cajan_20190, C.cajan_41978, C.cajan_42763, C.cajan_03571, C.cajan_21773, C.cajan_09402, C.cajan_14066, C.cajan_07480, C.cajan_09581, C.cajan_00314, C.cajan_31828, C.cajan_33933, C.cajan_13913, C.cajan_18186, C.cajan_34199, C.cajan_36052, C.cajan_08181, C.cajan_28823,
C.cajan_04428, C.cajan_21858, C.cajan_24756, C.cajan_01327, C.cajan_18190, C.cajan_15861, C.cajan_22512, C.cajan_40012, C.cajan_30800, C.cajan_39079, C.cajan_23975, C.cajan_38274, C.cajan_41093, C.cajan_41891, C.cajan_09323, C.cajan_40005, C.cajan_09093, C.cajan_27027, C.cajan_07193, C.cajan_34659, C.cajan_05145, C.cajan_11703, C.cajan_33196, C.cajan_25564, C.cajan_40496,
C.cajan_33012, C.cajan_20158, C.cajan_35112, C.cajan_29453, C.cajan_25764, C.cajan_45645, C.cajan_05102, C.cajan_37663, C.cajan_13116, C.cajan_34992, C.cajan_12790, C.cajan_31042, C.cajan_22143, C.cajan_39557, C.cajan_22493, C.cajan_35156, C.cajan_03258, C.cajan_26939, C.cajan_36377, C.cajan_13107, C.cajan_40394, C.cajan_29395, C.cajan_24653, C.cajan_31075, C.cajan_01456,
C.cajan_04047, C.cajan_01980, C.cajan_32076, C.cajan_17778, C.cajan_18927, C.cajan_09217, C.cajan_02869, C.cajan_40067, C.cajan_14142, C.cajan_00982, C.cajan_09780, C.cajan_04245, C.cajan_19730, C.cajan_34554, C.cajan_07561, C.cajan_24037, C.cajan_05123, C.cajan_28489, C.cajan_44743, C.cajan_17751, C.cajan_37320, C.cajan_06827, C.cajan_29198, C.cajan_28221, C.cajan_20590,
C.cajan_30415, C.cajan_18914, C.cajan_15038, C.cajan_03957, C.cajan_09245, C.cajan_01468, C.cajan_22347, C.cajan_11547, C.cajan_40895, C.cajan_21439, C.cajan_26811, C.cajan_00228, C.cajan_39739, C.cajan_21175, C.cajan_45227, C.cajan_22112, C.cajan_15728, C.cajan_18911, C.cajan_46460, C.cajan_08162, C.cajan_05014, C.cajan_35302, C.cajan_22170, C.cajan_23681, C.cajan_19848,
C.cajan_43903, C.cajan_21528, C.cajan_32188, C.cajan_04524, C.cajan_17842, C.cajan_19865, C.cajan_30121, C.cajan_21075, C.cajan_33195, C.cajan_07378, C.cajan_28534, C.cajan_10511, C.cajan_27248, C.cajan_28496, C.cajan_05186, C.cajan_46630, C.cajan_31623, C.cajan_08720, C.cajan_40843, C.cajan_01958, C.cajan_12888, C.cajan_12551, C.cajan_18306, C.cajan_05461, C.cajan_02256,
C.cajan_13217, C.cajan_34724, C.cajan_30806, C.cajan_46470, C.cajan_14452, C.cajan_37015, C.cajan_21764, C.cajan_35760, C.cajan_16414, C.cajan_20335, C.cajan_31925, C.cajan_35424, C.cajan_14510, C.cajan_18192, C.cajan_01651, C.cajan_22327, C.cajan_06131, C.cajan_02709, C.cajan_21024, C.cajan_18084, C.cajan_21788, C.cajan_13600, C.cajan_33688, C.cajan_37870, C.cajan_22789,
C.cajan_04464, C.cajan_23560, C.cajan_03597, C.cajan_36220, C.cajan_40009, C.cajan_02650, C.cajan_29701, C.cajan_22402, C.cajan_41952, C.cajan_17407, C.cajan_24407, C.cajan_01463, C.cajan_08038, C.cajan_27694, C.cajan_35972, C.cajan_23658, C.cajan_07572, C.cajan_07409, C.cajan_41100, C.cajan_04274, C.cajan_18954, C.cajan_20071, C.cajan_37560, C.cajan_08283, C.cajan_22406,
C.cajan_24742, C.cajan_15423, C.cajan_23651, C.cajan_23145, C.cajan_16127, C.cajan_01836, C.cajan_41520, C.cajan_30677, C.cajan_36125, C.cajan_21918, C.cajan_20491

Targets with a motif in a conserved element (1268):
C.cajan_40123, C.cajan_32900, C.cajan_13462, C.cajan_13760, C.cajan_11588, C.cajan_13133, C.cajan_23154, C.cajan_05465, C.cajan_02094, C.cajan_22308, C.cajan_04349, C.cajan_23937, C.cajan_24431, C.cajan_32307, C.cajan_23989, C.cajan_17385, C.cajan_18042, C.cajan_03158, C.cajan_05766, C.cajan_28779, C.cajan_22970, C.cajan_25669, C.cajan_24989, C.cajan_29175, C.cajan_08380,
C.cajan_16745, C.cajan_12394, C.cajan_41106, C.cajan_19677, C.cajan_41449, C.cajan_01177, C.cajan_07099, C.cajan_20654, C.cajan_08352, C.cajan_25017, C.cajan_40451, C.cajan_00595, C.cajan_34113, C.cajan_16740, C.cajan_43097, C.cajan_15434, C.cajan_23876, C.cajan_07943, C.cajan_35410, C.cajan_24194, C.cajan_39180, C.cajan_06642, C.cajan_46690, C.cajan_26487, C.cajan_23591,
C.cajan_07915, C.cajan_07057, C.cajan_37308, C.cajan_12663, C.cajan_26134, C.cajan_00558, C.cajan_07820, C.cajan_05376, C.cajan_01485, C.cajan_05513, C.cajan_23039, C.cajan_16279, C.cajan_08258, C.cajan_08369, C.cajan_03962, C.cajan_36628, C.cajan_31383, C.cajan_45122, C.cajan_13303, C.cajan_40974, C.cajan_26288, C.cajan_01516, C.cajan_19921, C.cajan_37965, C.cajan_17838,
C.cajan_30187, C.cajan_42562, C.cajan_33202, C.cajan_00455, C.cajan_29256, C.cajan_35778, C.cajan_47370, C.cajan_14732, C.cajan_08615, C.cajan_13433, C.cajan_06694, C.cajan_18319, C.cajan_12766, C.cajan_21790, C.cajan_02920, C.cajan_22976, C.cajan_07919, C.cajan_13362, C.cajan_20477, C.cajan_06939, C.cajan_21043, C.cajan_27995, C.cajan_48534, C.cajan_25310, C.cajan_20168,
C.cajan_12391, C.cajan_27767, C.cajan_28809, C.cajan_19699, C.cajan_13914, C.cajan_09827, C.cajan_21922, C.cajan_19451, C.cajan_10833, C.cajan_08951, C.cajan_07256, C.cajan_34704, C.cajan_35806, C.cajan_12247, C.cajan_04729, C.cajan_12443, C.cajan_25527, C.cajan_08142, C.cajan_05650, C.cajan_21977, C.cajan_17808, C.cajan_38108, C.cajan_20869, C.cajan_27866, C.cajan_01584,
C.cajan_00649, C.cajan_32264, C.cajan_37913, C.cajan_20566, C.cajan_08453, C.cajan_28829, C.cajan_06437, C.cajan_13674, C.cajan_34666, C.cajan_38078, C.cajan_23266, C.cajan_08166, C.cajan_04395, C.cajan_26959, C.cajan_03522, C.cajan_02870, C.cajan_03393, C.cajan_16515, C.cajan_24640, C.cajan_38693, C.cajan_07135, C.cajan_04208, C.cajan_21926, C.cajan_32987, C.cajan_17203,
C.cajan_36831, C.cajan_40785, C.cajan_46520, C.cajan_12925, C.cajan_15130, C.cajan_05060, C.cajan_20754, C.cajan_04102, C.cajan_11094, C.cajan_18851, C.cajan_08089, C.cajan_36226, C.cajan_01718, C.cajan_28820, C.cajan_05899, C.cajan_28225, C.cajan_36413, C.cajan_15311, C.cajan_05071, C.cajan_37343, C.cajan_43991, C.cajan_22986, C.cajan_21045, C.cajan_14006, C.cajan_12302,
C.cajan_44947, C.cajan_17780, C.cajan_08722, C.cajan_09270, C.cajan_26894, C.cajan_09246, C.cajan_39338, C.cajan_27969, C.cajan_28926, C.cajan_19005, C.cajan_18649, C.cajan_20691, C.cajan_34002, C.cajan_30163, C.cajan_25958, C.cajan_08167, C.cajan_27522, C.cajan_19720, C.cajan_31072, C.cajan_20690, C.cajan_21021, C.cajan_29046, C.cajan_39447, C.cajan_35847, C.cajan_12369,
C.cajan_07826, C.cajan_32113, C.cajan_10931, C.cajan_06364, C.cajan_15956, C.cajan_27329, C.cajan_21007, C.cajan_00051, C.cajan_10996, C.cajan_33491, C.cajan_31778, C.cajan_01991, C.cajan_01486, C.cajan_18342, C.cajan_36756, C.cajan_28990, C.cajan_29270, C.cajan_30370, C.cajan_28286, C.cajan_11416, C.cajan_41571, C.cajan_25793, C.cajan_20353, C.cajan_13590, C.cajan_19563,
C.cajan_35622, C.cajan_26934, C.cajan_31909, C.cajan_21860, C.cajan_21368, C.cajan_09454, C.cajan_34018, C.cajan_32966, C.cajan_31990, C.cajan_01760, C.cajan_27790, C.cajan_16546, C.cajan_23261, C.cajan_35349, C.cajan_26986, C.cajan_45726, C.cajan_01434, C.cajan_00174, C.cajan_07287, C.cajan_10370, C.cajan_35667, C.cajan_05380, C.cajan_12889, C.cajan_04737, C.cajan_07588,
C.cajan_44442, C.cajan_02672, C.cajan_10805, C.cajan_33424, C.cajan_44036, C.cajan_31137, C.cajan_23437, C.cajan_13604, C.cajan_11473, C.cajan_09183, C.cajan_34382, C.cajan_05313, C.cajan_04092, C.cajan_05385, C.cajan_27476, C.cajan_12418, C.cajan_16244, C.cajan_29146, C.cajan_16880, C.cajan_20939, C.cajan_12579, C.cajan_06134, C.cajan_05945, C.cajan_18007, C.cajan_06612,
C.cajan_30606, C.cajan_02931, C.cajan_47202, C.cajan_10480, C.cajan_38026, C.cajan_25089, C.cajan_34833, C.cajan_38698, C.cajan_15136, C.cajan_19478, C.cajan_18920, C.cajan_39028, C.cajan_35234, C.cajan_00793, C.cajan_05835, C.cajan_09241, C.cajan_25697, C.cajan_02929, C.cajan_08175, C.cajan_25608, C.cajan_44560, C.cajan_26179, C.cajan_27584, C.cajan_44802, C.cajan_15181,
C.cajan_34725, C.cajan_18461, C.cajan_24622, C.cajan_06820, C.cajan_05816, C.cajan_13947, C.cajan_34413, C.cajan_11961, C.cajan_43475, C.cajan_28082, C.cajan_33045, C.cajan_12585, C.cajan_04968, C.cajan_29559, C.cajan_09114, C.cajan_03705, C.cajan_17193, C.cajan_04472, C.cajan_13695, C.cajan_13410, C.cajan_26784, C.cajan_19762, C.cajan_06187, C.cajan_33593, C.cajan_13114,
C.cajan_41755, C.cajan_25488, C.cajan_17887, C.cajan_05115, C.cajan_17894, C.cajan_03901, C.cajan_19343, C.cajan_14777, C.cajan_10651, C.cajan_17620, C.cajan_40068, C.cajan_19989, C.cajan_09145, C.cajan_14588, C.cajan_19340, C.cajan_29110, C.cajan_08947, C.cajan_15583, C.cajan_18527, C.cajan_00163, C.cajan_23231, C.cajan_26241, C.cajan_28511, C.cajan_34658, C.cajan_14659,
C.cajan_27700, C.cajan_24718, C.cajan_40685, C.cajan_03806, C.cajan_12103, C.cajan_27632, C.cajan_30643, C.cajan_38211, C.cajan_32788, C.cajan_36575, C.cajan_37470, C.cajan_19317, C.cajan_19485, C.cajan_43610, C.cajan_07534, C.cajan_17017, C.cajan_22899, C.cajan_07218, C.cajan_40026, C.cajan_23296, C.cajan_03179, C.cajan_08179, C.cajan_23763, C.cajan_36098, C.cajan_28031,
C.cajan_05069, C.cajan_28641, C.cajan_06253, C.cajan_17074, C.cajan_31046, C.cajan_28073, C.cajan_09606, C.cajan_04386, C.cajan_38201, C.cajan_18686, C.cajan_24489, C.cajan_17247, C.cajan_31366, C.cajan_23587, C.cajan_23110, C.cajan_05778, C.cajan_33677, C.cajan_01774, C.cajan_36198, C.cajan_17890, C.cajan_21317, C.cajan_11409, C.cajan_04682, C.cajan_29525, C.cajan_25446,
C.cajan_48553, C.cajan_42713, C.cajan_28600, C.cajan_06025, C.cajan_41624, C.cajan_21774, C.cajan_42665, C.cajan_13426, C.cajan_36244, C.cajan_43854, C.cajan_27122, C.cajan_02614, C.cajan_21724, C.cajan_18945, C.cajan_13171, C.cajan_18475, C.cajan_08111, C.cajan_03977, C.cajan_36409, C.cajan_03104, C.cajan_21569, C.cajan_24294, C.cajan_29016, C.cajan_06594, C.cajan_08653,
C.cajan_01565, C.cajan_35108, C.cajan_14375, C.cajan_09182, C.cajan_04494, C.cajan_34911, C.cajan_03979, C.cajan_30644, C.cajan_26163, C.cajan_10959, C.cajan_10782, C.cajan_38865, C.cajan_17047, C.cajan_05880, C.cajan_40706, C.cajan_07667, C.cajan_07531, C.cajan_26265, C.cajan_39996, C.cajan_13733, C.cajan_29204, C.cajan_39503, C.cajan_14475, C.cajan_06498, C.cajan_06198,
C.cajan_02919, C.cajan_34023, C.cajan_09757, C.cajan_34085, C.cajan_06666, C.cajan_29912, C.cajan_06853, C.cajan_04239, C.cajan_00556, C.cajan_07931, C.cajan_31099, C.cajan_39008, C.cajan_17262, C.cajan_22495, C.cajan_04073, C.cajan_00892, C.cajan_25843, C.cajan_11723, C.cajan_00367, C.cajan_02616, C.cajan_02647, C.cajan_29396, C.cajan_03078, C.cajan_24087, C.cajan_34051,
C.cajan_48582, C.cajan_03131, C.cajan_29904, C.cajan_08408, C.cajan_12773, C.cajan_21470, C.cajan_02882, C.cajan_12353, C.cajan_21323, C.cajan_08638, C.cajan_11782, C.cajan_13300, C.cajan_04287, C.cajan_38229, C.cajan_25359, C.cajan_15299, C.cajan_22842, C.cajan_30743, C.cajan_32356, C.cajan_05099, C.cajan_46413, C.cajan_14257, C.cajan_39018, C.cajan_32963, C.cajan_22545,
C.cajan_15180, C.cajan_21594, C.cajan_17582, C.cajan_33324, C.cajan_18681, C.cajan_21223, C.cajan_25872, C.cajan_25861, C.cajan_06909, C.cajan_17857, C.cajan_30145, C.cajan_28780, C.cajan_19729, C.cajan_28478, C.cajan_21068, C.cajan_08113, C.cajan_06705, C.cajan_24309, C.cajan_10655, C.cajan_19849, C.cajan_25720, C.cajan_39150, C.cajan_39017, C.cajan_20954, C.cajan_12324,
C.cajan_04310, C.cajan_21532, C.cajan_07474, C.cajan_35697, C.cajan_09622, C.cajan_34221, C.cajan_00646, C.cajan_41269, C.cajan_29121, C.cajan_38755, C.cajan_39165, C.cajan_09926, C.cajan_16467, C.cajan_12100, C.cajan_39023, C.cajan_22510, C.cajan_30420, C.cajan_19065, C.cajan_44627, C.cajan_19148, C.cajan_46699, C.cajan_29770, C.cajan_21525, C.cajan_29124, C.cajan_16702,
C.cajan_00694, C.cajan_40473, C.cajan_26034, C.cajan_03355, C.cajan_08299, C.cajan_29864, C.cajan_36319, C.cajan_31404, C.cajan_29793, C.cajan_34919, C.cajan_40019, C.cajan_35240, C.cajan_44323, C.cajan_29414, C.cajan_19790, C.cajan_14416, C.cajan_21519, C.cajan_12679, C.cajan_44503, C.cajan_11460, C.cajan_30261, C.cajan_04622, C.cajan_48222, C.cajan_43655, C.cajan_03359,
C.cajan_39663, C.cajan_25042, C.cajan_42867, C.cajan_00778, C.cajan_18153, C.cajan_32173, C.cajan_05555, C.cajan_32358, C.cajan_24021, C.cajan_19388, C.cajan_36231, C.cajan_12390, C.cajan_03436, C.cajan_26556, C.cajan_34064, C.cajan_12264, C.cajan_08479, C.cajan_25876, C.cajan_31619, C.cajan_21156, C.cajan_21158, C.cajan_25502, C.cajan_27937, C.cajan_44523, C.cajan_06965,
C.cajan_12043, C.cajan_45222, C.cajan_19416, C.cajan_31384, C.cajan_30639, C.cajan_10064, C.cajan_23972, C.cajan_31496, C.cajan_24391, C.cajan_08974, C.cajan_05768, C.cajan_21357, C.cajan_08044, C.cajan_04640, C.cajan_02635, C.cajan_10932, C.cajan_03641, C.cajan_40784, C.cajan_10350, C.cajan_31003, C.cajan_06568, C.cajan_09450, C.cajan_33633, C.cajan_17900, C.cajan_19909,
C.cajan_34080, C.cajan_26285, C.cajan_29906, C.cajan_34937, C.cajan_28832, C.cajan_35881, C.cajan_36494, C.cajan_04139, C.cajan_18031, C.cajan_14934, C.cajan_09494, C.cajan_39880, C.cajan_06953, C.cajan_33626, C.cajan_01462, C.cajan_17137, C.cajan_42057, C.cajan_06699, C.cajan_10909, C.cajan_19883, C.cajan_33260, C.cajan_29557, C.cajan_07646, C.cajan_17068, C.cajan_12440,
C.cajan_19990, C.cajan_33564, C.cajan_15693, C.cajan_35999, C.cajan_19153, C.cajan_26842, C.cajan_32123, C.cajan_13526, C.cajan_43887, C.cajan_36154, C.cajan_10670, C.cajan_12898, C.cajan_08504, C.cajan_39705, C.cajan_26347, C.cajan_47570, C.cajan_19515, C.cajan_23885, C.cajan_00511, C.cajan_29561, C.cajan_03626, C.cajan_17992, C.cajan_36826, C.cajan_17189, C.cajan_31616,
C.cajan_00570, C.cajan_44488, C.cajan_13798, C.cajan_07307, C.cajan_39374, C.cajan_04315, C.cajan_02100, C.cajan_29948, C.cajan_00427, C.cajan_01787, C.cajan_32501, C.cajan_29037, C.cajan_15566, C.cajan_27675, C.cajan_11989, C.cajan_22788, C.cajan_25851, C.cajan_07858, C.cajan_00611, C.cajan_33337, C.cajan_19559, C.cajan_30927, C.cajan_00733, C.cajan_25604, C.cajan_11188,
C.cajan_15429, C.cajan_22589, C.cajan_06491, C.cajan_05315, C.cajan_36649, C.cajan_06954, C.cajan_30064, C.cajan_23245, C.cajan_05948, C.cajan_21042, C.cajan_02974, C.cajan_08319, C.cajan_33198, C.cajan_01719, C.cajan_32302, C.cajan_21472, C.cajan_18008, C.cajan_18758, C.cajan_24006, C.cajan_25631, C.cajan_07824, C.cajan_41943, C.cajan_27738, C.cajan_21313, C.cajan_05330,
C.cajan_12259, C.cajan_40300, C.cajan_09068, C.cajan_18216, C.cajan_01917, C.cajan_27782, C.cajan_07503, C.cajan_17862, C.cajan_15350, C.cajan_43894, C.cajan_02926, C.cajan_13996, C.cajan_00976, C.cajan_32312, C.cajan_05599, C.cajan_31832, C.cajan_14723, C.cajan_38351, C.cajan_38750, C.cajan_36280, C.cajan_05762, C.cajan_14932, C.cajan_11889, C.cajan_32130, C.cajan_35046,
C.cajan_07922, C.cajan_21494, C.cajan_09918, C.cajan_05775, C.cajan_23139, C.cajan_20966, C.cajan_39186, C.cajan_14520, C.cajan_39712, C.cajan_22028, C.cajan_34582, C.cajan_21642, C.cajan_10236, C.cajan_21189, C.cajan_10605, C.cajan_26574, C.cajan_12693, C.cajan_34284, C.cajan_05892, C.cajan_10849, C.cajan_32089, C.cajan_24468, C.cajan_37747, C.cajan_26320, C.cajan_02851,
C.cajan_18906, C.cajan_12897, C.cajan_04832, C.cajan_45979, C.cajan_29417, C.cajan_44163, C.cajan_25794, C.cajan_02606, C.cajan_42718, C.cajan_07221, C.cajan_04918, C.cajan_19154, C.cajan_02514, C.cajan_46974, C.cajan_22666, C.cajan_27111, C.cajan_39982, C.cajan_04289, C.cajan_05681, C.cajan_10080, C.cajan_45968, C.cajan_24254, C.cajan_09661, C.cajan_25827, C.cajan_01738,
C.cajan_33753, C.cajan_12881, C.cajan_23146, C.cajan_23857, C.cajan_09462, C.cajan_01517, C.cajan_27629, C.cajan_07410, C.cajan_30818, C.cajan_38551, C.cajan_13445, C.cajan_19144, C.cajan_21707, C.cajan_08282, C.cajan_19084, C.cajan_18429, C.cajan_34370, C.cajan_20104, C.cajan_37725, C.cajan_23155, C.cajan_03105, C.cajan_29208, C.cajan_09605, C.cajan_37703, C.cajan_38537,
C.cajan_19502, C.cajan_39955, C.cajan_34421, C.cajan_33561, C.cajan_22915, C.cajan_00518, C.cajan_21275, C.cajan_32511, C.cajan_30742, C.cajan_00654, C.cajan_21279, C.cajan_24666, C.cajan_20513, C.cajan_42638, C.cajan_02659, C.cajan_10182, C.cajan_06130, C.cajan_03178, C.cajan_45207, C.cajan_36650, C.cajan_31685, C.cajan_18880, C.cajan_33582, C.cajan_15678, C.cajan_28474,
C.cajan_36424, C.cajan_19797, C.cajan_23397, C.cajan_07197, C.cajan_00960, C.cajan_12349, C.cajan_19585, C.cajan_11896, C.cajan_21547, C.cajan_20545, C.cajan_10207, C.cajan_21817, C.cajan_20293, C.cajan_37258, C.cajan_35193, C.cajan_47490, C.cajan_07419, C.cajan_23513, C.cajan_03521, C.cajan_12713, C.cajan_04637, C.cajan_09369, C.cajan_06981, C.cajan_21434, C.cajan_16059,
C.cajan_36025, C.cajan_03857, C.cajan_41798, C.cajan_10487, C.cajan_25848, C.cajan_25712, C.cajan_11984, C.cajan_25609, C.cajan_18614, C.cajan_31806, C.cajan_06621, C.cajan_25281, C.cajan_36596, C.cajan_09775, C.cajan_19369, C.cajan_20739, C.cajan_33245, C.cajan_02765, C.cajan_31886, C.cajan_24735, C.cajan_14668, C.cajan_23256, C.cajan_15977, C.cajan_07230, C.cajan_42090,
C.cajan_09299, C.cajan_09311, C.cajan_29201, C.cajan_31129, C.cajan_30133, C.cajan_02237, C.cajan_28450, C.cajan_15420, C.cajan_10707, C.cajan_09104, C.cajan_41189, C.cajan_17239, C.cajan_13072, C.cajan_37132, C.cajan_05258, C.cajan_25522, C.cajan_29795, C.cajan_25211, C.cajan_29543, C.cajan_04019, C.cajan_41793, C.cajan_02903, C.cajan_30673, C.cajan_20355, C.cajan_00257,
C.cajan_31921, C.cajan_04324, C.cajan_09618, C.cajan_00152, C.cajan_39047, C.cajan_35356, C.cajan_23104, C.cajan_21656, C.cajan_15034, C.cajan_12625, C.cajan_31781, C.cajan_36560, C.cajan_05617, C.cajan_15520, C.cajan_04764, C.cajan_07817, C.cajan_00047, C.cajan_40636, C.cajan_02792, C.cajan_09969, C.cajan_15697, C.cajan_09832, C.cajan_06386, C.cajan_35411, C.cajan_27198,
C.cajan_19958, C.cajan_19284, C.cajan_05197, C.cajan_12525, C.cajan_35742, C.cajan_30614, C.cajan_30160, C.cajan_44164, C.cajan_14487, C.cajan_47313, C.cajan_09800, C.cajan_07819, C.cajan_41421, C.cajan_24475, C.cajan_35106, C.cajan_35558, C.cajan_10635, C.cajan_05624, C.cajan_16500, C.cajan_28334, C.cajan_13940, C.cajan_44834, C.cajan_12500, C.cajan_12605, C.cajan_43951,
C.cajan_25131, C.cajan_37299, C.cajan_12733, C.cajan_17705, C.cajan_20578, C.cajan_35064, C.cajan_10367, C.cajan_13220, C.cajan_41160, C.cajan_26186, C.cajan_25639, C.cajan_02508, C.cajan_31872, C.cajan_31076, C.cajan_11597, C.cajan_19497, C.cajan_15578, C.cajan_10072, C.cajan_14813, C.cajan_22409, C.cajan_19743, C.cajan_44325, C.cajan_43919, C.cajan_09465, C.cajan_17285,
C.cajan_19401, C.cajan_08143, C.cajan_21164, C.cajan_15519, C.cajan_32168, C.cajan_13276, C.cajan_15954, C.cajan_12575, C.cajan_09355, C.cajan_05256, C.cajan_35231, C.cajan_17096, C.cajan_32387, C.cajan_15241, C.cajan_07043, C.cajan_25622, C.cajan_01202, C.cajan_06172, C.cajan_29022, C.cajan_16394, C.cajan_09495, C.cajan_10472, C.cajan_16396, C.cajan_37103, C.cajan_19041,
C.cajan_04746, C.cajan_36626, C.cajan_00742, C.cajan_10046, C.cajan_19684, C.cajan_13769, C.cajan_38376, C.cajan_18625, C.cajan_25735, C.cajan_14585, C.cajan_17846, C.cajan_41528, C.cajan_16533, C.cajan_34068, C.cajan_13363, C.cajan_23373, C.cajan_00061, C.cajan_13649, C.cajan_17742, C.cajan_01874, C.cajan_29154, C.cajan_20001, C.cajan_08725, C.cajan_04881, C.cajan_39626,
C.cajan_42752, C.cajan_17290, C.cajan_16506, C.cajan_08945, C.cajan_18993, C.cajan_38423, C.cajan_15632, C.cajan_11947, C.cajan_33788, C.cajan_00833, C.cajan_26753, C.cajan_43307, C.cajan_18659, C.cajan_38726, C.cajan_16822, C.cajan_24313, C.cajan_38030, C.cajan_18847, C.cajan_03752, C.cajan_34565, C.cajan_25473, C.cajan_36955, C.cajan_31052, C.cajan_28605, C.cajan_10368,
C.cajan_44384, C.cajan_41287, C.cajan_22701, C.cajan_11785, C.cajan_10869, C.cajan_38117, C.cajan_07854, C.cajan_10594, C.cajan_35130, C.cajan_08277, C.cajan_01770, C.cajan_39002, C.cajan_20004, C.cajan_09524, C.cajan_07781, C.cajan_35358, C.cajan_31885, C.cajan_06713, C.cajan_14869, C.cajan_21710, C.cajan_26828, C.cajan_36607, C.cajan_09648, C.cajan_08050, C.cajan_29542,
C.cajan_07862, C.cajan_14465, C.cajan_36068, C.cajan_06743, C.cajan_40907, C.cajan_19562, C.cajan_27988, C.cajan_06768, C.cajan_29308, C.cajan_07492, C.cajan_26463, C.cajan_11441, C.cajan_16977, C.cajan_32942, C.cajan_11850, C.cajan_38846, C.cajan_08447, C.cajan_21436, C.cajan_20789, C.cajan_19026, C.cajan_16826, C.cajan_12054, C.cajan_12529, C.cajan_17041, C.cajan_03628,
C.cajan_00928, C.cajan_15152, C.cajan_43701, C.cajan_30174, C.cajan_24551, C.cajan_23938, C.cajan_26145, C.cajan_06260, C.cajan_24652, C.cajan_37489, C.cajan_40453, C.cajan_09440, C.cajan_07605, C.cajan_09298, C.cajan_06780, C.cajan_30203, C.cajan_05963, C.cajan_26561, C.cajan_04440, C.cajan_31247, C.cajan_08943, C.cajan_40969, C.cajan_05541, C.cajan_27976, C.cajan_08297,
C.cajan_39732, C.cajan_21469, C.cajan_10664, C.cajan_03778, C.cajan_30849, C.cajan_15706, C.cajan_22780, C.cajan_41701, C.cajan_43215, C.cajan_22486, C.cajan_03113, C.cajan_05994, C.cajan_32745, C.cajan_15580, C.cajan_35047, C.cajan_46251, C.cajan_18183, C.cajan_36151, C.cajan_40261, C.cajan_24079, C.cajan_05109, C.cajan_24134, C.cajan_30924, C.cajan_10765, C.cajan_05643,
C.cajan_35185, C.cajan_35464, C.cajan_05264, C.cajan_42169, C.cajan_20380, C.cajan_03910, C.cajan_38932, C.cajan_44684, C.cajan_15501, C.cajan_29488, C.cajan_28871, C.cajan_11915, C.cajan_24689, C.cajan_04345, C.cajan_24168, C.cajan_09914, C.cajan_30080, C.cajan_40631, C.cajan_32351, C.cajan_15564, C.cajan_31280, C.cajan_30396, C.cajan_00496, C.cajan_32774, C.cajan_23179,
C.cajan_45571, C.cajan_27448, C.cajan_30812, C.cajan_42842, C.cajan_30217, C.cajan_18140, C.cajan_05915, C.cajan_37142, C.cajan_09799, C.cajan_04085, C.cajan_08336, C.cajan_00278, C.cajan_43932, C.cajan_31078, C.cajan_18335, C.cajan_27151, C.cajan_12306, C.cajan_21017, C.cajan_07971, C.cajan_07896, C.cajan_22557, C.cajan_21540, C.cajan_20607, C.cajan_20837, C.cajan_17004,
C.cajan_12192, C.cajan_37374, C.cajan_06015, C.cajan_03723, C.cajan_25210, C.cajan_35547, C.cajan_28614, C.cajan_08699, C.cajan_29794, C.cajan_38613, C.cajan_09461, C.cajan_18215, C.cajan_19569, C.cajan_23447, C.cajan_07879, C.cajan_07683, C.cajan_03476, C.cajan_18340, C.cajan_08139, C.cajan_07011, C.cajan_27898, C.cajan_23496, C.cajan_16566, C.cajan_35372, C.cajan_27914,
C.cajan_04811, C.cajan_25863, C.cajan_03655, C.cajan_02253, C.cajan_27193, C.cajan_20776, C.cajan_22817, C.cajan_36473, C.cajan_36841, C.cajan_02886, C.cajan_23307, C.cajan_02507, C.cajan_01161, C.cajan_13024, C.cajan_25549, C.cajan_04334, C.cajan_36155, C.cajan_39866

Regulon: C.cajan_05441 targets
